Pentose phosphate pathway in Aquabacter spiritensis

Class: Carbohydrate degradation. Proteins placed by automatic annotation (unreviewed entries).

Sub-pathway: D-ribose 5-phosphate from D-ribulose 5-phosphate (non-oxidative stage)
Step 1 of 1: ribose-5-phosphate isomerase (EC 5.3.1.6). Genes: rpiA (EDC64_10960, A0A4R3LSM8)
  aldehydo-D-ribose 5-phosphate = D-ribulose 5-phosphate [RHEA:14657]

Sub-pathway: D-ribulose 5-phosphate from D-glucose 6-phosphate (oxidative stage)
Step 1 of 3: glucose-6-phosphate dehydrogenase (NADP(+)) (EC 1.1.1.49); glucose-6-phosphate dehydrogenase [NAD(P)(+)] (EC 1.1.1.363). Genes: zwf (EDC64_101699, A0A4R3M914)
  D-glucose 6-phosphate + NADP(+) = 6-phospho-D-glucono-1,5-lactone + NADPH + H(+) [RHEA:15841]
Step 2 of 3: 6-phosphogluconolactonase (EC 3.1.1.31). Genes: pgl (EDC64_101700, A0A4V6NZM5)
  6-phospho-D-glucono-1,5-lactone + H2O = 6-phospho-D-gluconate + H(+) [RHEA:12556]
